MapMan bin: Protein translocation > endoplasmic reticulum > GET post-translational insertion system > GET4-GET5 scaffold subcomplex > GET3-recruitment component GET4
Species: Tripterygium wilfordii
Database: MapMan bin assignment (PLAZA 5.0)
Identifier: 23.3.2.3.1
Parent bin: Protein translocation > endoplasmic reticulum > GET post-translational insertion system > GET4-GET5 scaffold subcomplex

Genes assigned to this bin (1):
- TWI63G1195
